Pathway: Porphyrin metabolism - Suicoccus acidiformans
KEGG pathway abae00860
Organism: Suicoccus acidiformans (Prokaryotes > Bacteria > Bacilli > Suicoccus)
Genes are placed on KEGG's reference pathway by orthology. The organism may not use every step.
Class: Metabolism > Metabolism of cofactors and vitamins

[Cobalamin biosynthesis, anaerobic, uroporphyrinogen III => sirohydrochlorin => cobyrinate a,c-diamide (module M00924, complete in this genome)]
1. Uroporphyrinogen III => Precorrin 2. 2 S-Adenosyl-L-methionine + Uroporphyrinogen III <=> 2 S-Adenosyl-L-homocysteine + Precorrin 2 (R03194, EC 2.1.1.107). Catalysed by uroporphyrin-III C-methyltransferase: cobA (CL176_08965).
2. Precorrin 2 => Sirohydrochlorin. Precorrin 2 + NAD+ <=> Sirohydrochlorin + NADH + H+ (R03947, EC 1.3.1.76). Catalysed by precorrin-2 dehydrogenase: CL176_08945.
3. Sirohydrochlorin => Cobalt-sirohydrochlorin. Sirohydrochlorin + Cobalt ion <=> Cobalt-sirohydrochlorin + 2 H+ (R05807, EC 4.99.1.3). Catalysed by sirohydrochlorin cobaltochelatase: CL176_08960.
4. Cobalt-sirohydrochlorin => Cobalt-factor III. Cobalt-sirohydrochlorin + S-Adenosyl-L-methionine <=> Cobalt-factor III + S-Adenosyl-L-homocysteine (R05808, EC 2.1.1.151). Catalysed by precorrin-2/cobalt-factor-2 C20-methyltransferase: cobI (CL176_08955).
5. Cobalt-factor III => Cobalt-precorrin 4. S-Adenosyl-L-methionine + Cobalt-factor III + Reduced acceptor <=> S-Adenosyl-L-homocysteine + Cobalt-precorrin 4 + Acceptor (R11580, EC 2.1.1.272). Catalysed by precorrin-3B C17-methyltransferase / cobalt-factor III methyltransferase: cobJ (CL176_08975).
6. Cobalt-precorrin 4 => Cobalt-precorrin 5A. Cobalt-precorrin 4 + S-Adenosyl-L-methionine <=> Cobalt-precorrin 5A + S-Adenosyl-L-homocysteine (R05810, EC 2.1.1.271). Catalysed by precorrin-4/cobalt-precorrin-4 C11-methyltransferase: cbiF (CL176_08985).
7. Cobalt-precorrin 5A => Cobalt-precorrin 5B. Cobalt-precorrin 5A + H2O <=> Cobalt-precorrin 5B + Acetaldehyde (R07772, EC 3.7.1.12). Catalysed by cobalt-precorrin 5A hydrolase: CL176_08980.
8. Cobalt-precorrin 5B => Cobalt-precorrin 6. Cobalt-precorrin 5B + S-Adenosyl-L-methionine <=> Cobalt-precorrin 6 + S-Adenosyl-L-homocysteine (R07773, EC 2.1.1.195). Catalysed by cobalt-precorrin-5B (C1)-methyltransferase: CL176_09000.
9. Cobalt-precorrin 6 => Cobalt-dihydro-precorrin 6. Cobalt-precorrin 6 + NADH + H+ <=> Cobalt-dihydro-precorrin 6 + NAD+ (R05812, EC 1.3.1.106). Catalysed by precorrin-6A/cobalt-precorrin-6A reductase: cobK (CL176_08970).
10. Cobalt-dihydro-precorrin 6 => Cobalt-precorrin 7. Cobalt-dihydro-precorrin 6 + S-Adenosyl-L-methionine <=> Cobalt-precorrin 7 + S-Adenosyl-L-homocysteine + CO2 (R07774, EC 2.1.1.196). Catalysed by cobalt-precorrin-6B (C15)-methyltransferase: CL176_08990.
11. Cobalt-precorrin 7 => Cobalt-precorrin 8. Cobalt-precorrin 7 + S-Adenosyl-L-methionine <=> Cobalt-precorrin 8 + S-Adenosyl-L-homocysteine (R07775, EC 2.1.1.289). Catalysed by cobalt-precorrin-7 (C5)-methyltransferase: cbiE (CL176_08995).
12. Cobalt-precorrin 8 <=> Cobyrinate (R05814, EC 5.4.99.60). Catalysed by precorrin-8X/cobalt-precorrin-8 methylmutase: CL176_09005.
13. Cobyrinate => Cob(II)yrinate a,c diamide. Cobyrinate + 2 L-Glutamine + 2 ATP + 2 H2O <=> Cob(II)yrinate a,c diamide + 2 L-Glutamate + 2 ADP + 2 Orthophosphate (R05815, EC 6.3.5.11). Catalysed by cobyrinic acid a,c-diamide synthase: CL176_09010.

[Cobalamin biosynthesis, cobyrinate a,c-diamide => cobalamin (module M00122, partly present)]
1. Cob(II)yrinate a,c diamide => Adenosyl cobyrinate a,c diamide. 2 ATP + 2 Cob(II)yrinate a,c diamide + [Reduced NADPH---hemoprotein reductase] <=> 2 Triphosphate + 2 Adenosyl cobyrinate a,c diamide + [Oxidized NADPH---hemoprotein reductase] (R12184, EC 2.5.1.17). Catalysed by cob(I)alamin adenosyltransferase: CL176_08870, CL176_08950.
2. Adenosyl cobyrinate a,c diamide => Adenosyl cobyrinate hexaamide. Adenosyl cobyrinate a,c diamide + 4 L-Glutamine + 4 ATP + 4 H2O <=> Adenosyl cobyrinate hexaamide + 4 L-Glutamate + 4 Orthophosphate + 4 ADP (R05225, EC 6.3.5.10). Catalysed by adenosylcobyric acid synthase: CL176_08755.
3. Adenosyl cobyrinate hexaamide => Adenosyl cobinamide. ATP + Adenosyl cobyrinate hexaamide + (R)-1-Aminopropan-2-ol <=> ADP + Orthophosphate + Adenosyl cobinamide (R07302, EC 6.3.1.10). Catalysed by adenosylcobinamide-phosphate synthase: cobD (CL176_08760).
4. Adenosyl cobinamide => Adenosyl cobinamide phosphate. Adenosyl cobinamide + ATP <=> Adenosyl cobinamide phosphate + ADP (R05221, EC 2.7.1.156). Catalysed by adenosylcobinamide kinase / adenosylcobinamide-phosphate guanylyltransferase: CL176_08750. Alternatively: Adenosyl cobinamide + GTP <=> Adenosyl cobinamide phosphate + GDP (R06558, EC 2.7.1.156). Catalysed by adenosylcobinamide kinase / adenosylcobinamide-phosphate guanylyltransferase: CL176_08750.
  Alternative to steps 3-4: Adenosyl cobyrinate hexaamide => Adenosyl cobinamide phosphate. Adenosyl cobyrinate hexaamide + D-1-Aminopropan-2-ol O-phosphate + ATP <=> Adenosyl cobinamide phosphate + ADP + Orthophosphate (R06529, EC 6.3.1.10). Catalysed by adenosylcobinamide-phosphate synthase: cobD.
5. Adenosyl cobinamide phosphate => Adenosine-GDP-cobinamide. Adenosyl cobinamide phosphate + GTP <=> Adenosine-GDP-cobinamide + Diphosphate (R05222, EC 2.7.7.62). Catalysed by adenosylcobinamide kinase / adenosylcobinamide-phosphate guanylyltransferase: CL176_08750.
6. New starting compound: Dimethylbenzimidazole => N1-(5-Phospho-alpha-D-ribosyl)-5,6-dimethylbenzimidazole. Nicotinate D-ribonucleotide + Dimethylbenzimidazole <=> Nicotinate + N1-(5-Phospho-alpha-D-ribosyl)-5,6-dimethylbenzimidazole + H+ (R04148, EC 2.4.2.21). Catalysed by nicotinate-nucleotide--dimethylbenzimidazole phosphoribosyltransferase: cobT (CL176_09025).
7. N1-(5-Phospho-alpha-D-ribosyl)-5,6-dimethylbenzimidazole => alpha-Ribazole. Reaction R04594. No gene is listed for this step.
8. Adenosine-GDP-cobinamide + alpha-Ribazole => Cobamide coenzyme. Cobamide coenzyme + GMP <=> Adenosine-GDP-cobinamide + alpha-Ribazole (R05223, EC 2.7.8.26). Catalysed by adenosylcobinamide-GDP ribazoletransferase: cobS (CL176_08775).

[Cobalamin biosynthesis, aerobic, uroporphyrinogen III => precorrin 2 => cobyrinate a,c-diamide (module M00925, partly present)]
1. Uroporphyrinogen III => Precorrin 2. Reaction R03194 (cobA), as in step 1 of module M00924.
2. Precorrin 2 => Precorrin 3A. S-Adenosyl-L-methionine + Precorrin 2 <=> S-Adenosyl-L-homocysteine + Precorrin 3A + H+ (R03948, EC 2.1.1.130). Catalysed by precorrin-2/cobalt-factor-2 C20-methyltransferase: cobI.
3. Precorrin 3A => Precorrin 3B. Reaction R05217. No gene is listed for this step.
4. Precorrin 3B => Precorrin 4. S-Adenosyl-L-methionine + Precorrin 3B <=> S-Adenosyl-L-homocysteine + Precorrin 4 (R05180, EC 2.1.1.131). Catalysed by precorrin-3B C17-methyltransferase / cobalt-factor III methyltransferase: cobJ.
5. Precorrin 4 => Precorrin 5. S-Adenosyl-L-methionine + Precorrin 4 <=> S-Adenosyl-L-homocysteine + Precorrin 5 (R05181, EC 2.1.1.133). Catalysed by precorrin-4/cobalt-precorrin-4 C11-methyltransferase: cbiF.
6. Precorrin 5 => Precorrin 6X. Reaction R05219. No gene is listed for this step.
7. Precorrin 6X => Precorrin 6Y. Precorrin 6Y + NADP+ <=> Precorrin 6X + NADPH + H+ (R05150, EC 1.3.1.54). Catalysed by precorrin-6A/cobalt-precorrin-6A reductase: cobK.
8. Precorrin 6Y => Precorrin 8X. Reaction R05149. No gene is listed for this step.
9. Precorrin 8X <=> Hydrogenobyrinate (R05177, EC 5.4.99.61). Catalysed by precorrin-8X/cobalt-precorrin-8 methylmutase: CL176_09005.
10. Hydrogenobyrinate => Hydrogenobyrinate a,c diamide. Hydrogenobyrinate + 2 L-Glutamine + 2 ATP + 2 H2O <=> Hydrogenobyrinate a,c diamide + 2 Orthophosphate + 2 L-Glutamate + 2 ADP (R05224, EC 6.3.5.9). Catalysed by cobyrinic acid a,c-diamide synthase: CL176_09010.
11. Hydrogenobyrinate a,c diamide => Cob(II)yrinate a,c diamide. Reaction R05227. No gene is listed for this step.

[Siroheme biosynthesis, glutamyl-tRNA => siroheme (module M00846, partly present)]
1. L-Glutamyl-tRNA(Glu) => (S)-4-Amino-5-oxopentanoate. L-Glutamyl-tRNA(Glu) + NADPH + H+ <=> (S)-4-Amino-5-oxopentanoate + tRNA(Glu) + NADP+ (R04109, EC 1.2.1.70). Catalysed by glutamyl-tRNA reductase: CL176_08940.
2. (S)-4-Amino-5-oxopentanoate => 5-Aminolevulinate. 5-Aminolevulinate <=> (S)-4-Amino-5-oxopentanoate (R02272, EC 5.4.3.8). Catalysed by glutamate-1-semialdehyde 2,1-aminomutase: hemL (CL176_09015).
3. 5-Aminolevulinate => Porphobilinogen. 2 5-Aminolevulinate <=> Porphobilinogen + 2 H2O (R00036, EC 4.2.1.24). Catalysed by porphobilinogen synthase: CL176_08930.
4. Porphobilinogen => Hydroxymethylbilane. Reaction R00084. No gene is listed for this step.
5. Hydroxymethylbilane => Uroporphyrinogen III. Reaction R03165. No gene is listed for this step.
6. Uroporphyrinogen III => Precorrin 2. Reaction R03194 (cobA), as in step 1 of module M00924.
7. Precorrin 2 => Sirohydrochlorin. Reaction R03947 (CL176_08945), as in step 2 of module M00924.
8. Sirohydrochlorin => Siroheme. Reaction R02864. No gene is listed for this step.

[Further reactions]
  Uroporphyrinogen III => Coproporphyrinogen III. Uroporphyrinogen III <=> Coproporphyrinogen III + 4 CO2 (R03197, EC 4.1.1.37). Catalysed by uroporphyrinogen decarboxylase: CL176_08725.
  Cob(I)yrinate a,c diamide => Adenosyl cobyrinate a,c diamide. Cob(I)yrinate a,c diamide + ATP <=> Adenosyl cobyrinate a,c diamide + Triphosphate (R05220, EC 2.5.1.17). Catalysed by cob(I)alamin adenosyltransferase: CL176_08870, CL176_08950.
  Uroporphyrinogen I => Coproporphyrinogen I. Uroporphyrinogen I <=> Coproporphyrinogen I + 4 CO2 (R04972, EC 4.1.1.37). Catalysed by uroporphyrinogen decarboxylase: CL176_08725.
  Bilirubin beta-diglucuronide => D-Urobilinogen. Bilirubin beta-diglucuronide + 2 H2O + 3 Reduced acceptor <=> D-Urobilinogen + 2 D-Glucuronate + 3 Acceptor (R04979, EC 3.2.1.31). Catalysed by beta-glucuronidase: CL176_01925.
  Cob(I)alamin => Cobamide coenzyme. ATP + Cob(I)alamin <=> Triphosphate + Cobamide coenzyme (R01492, EC 2.5.1.17). Catalysed by cob(I)alamin adenosyltransferase: CL176_08870, CL176_08950.
  L-Threonine => L-Threonine O-3-phosphate. L-Threonine + ATP <=> L-Threonine O-3-phosphate + ADP (R06531, EC 2.7.1.177). Catalysed by L-threonine kinase: CL176_08765.
  Cobinamide => Adenosyl cobinamide. ATP + Cobinamide <=> Triphosphate + Adenosyl cobinamide (R07268, EC 2.5.1.17). Catalysed by cob(I)alamin adenosyltransferase: CL176_08870, CL176_08950.

[Modules complete in this genome]
  Cobalamin biosynthesis, anaerobic, uroporphyrinogen III => sirohydrochlorin => cobyrinate a,c-diamide (M00924)
